Riboflavin metabolism - Duncaniella dubosii
KEGG pathway ddb00740
Organism: Duncaniella dubosii (Prokaryotes > Bacteria > Bacteroidota > Duncaniella)
Genes are placed on KEGG's reference pathway by orthology. The organism may not use every step.
Class: Metabolism > Metabolism of cofactors and vitamins

[Riboflavin biosynthesis, plants and bacteria, GTP => riboflavin/FMN/FAD (module M00125, partly present)]
1) GTP => 2,5-Diamino-6-(5-phospho-D-ribosylamino)pyrimidin-4(3H)-one. GTP + 4 H2O <=> Formate + 2,5-Diamino-6-(5-phospho-D-ribosylamino)pyrimidin-4(3H)-one + 2 Orthophosphate (R00425, EC 3.5.4.25). Catalysed by 3,4-dihydroxy 2-butanone 4-phosphate synthase / GTP cyclohydrolase II: E7747_08225.
2) 2,5-Diamino-6-(5-phospho-D-ribosylamino)pyrimidin-4(3H)-one => 5-Amino-6-(5'-phosphoribosylamino)uracil. 2,5-Diamino-6-(5-phospho-D-ribosylamino)pyrimidin-4(3H)-one + H2O <=> 5-Amino-6-(5'-phosphoribosylamino)uracil + Ammonia (R03459, EC 3.5.4.26). Catalysed by diaminohydroxyphosphoribosylaminopyrimidine deaminase / 5-amino-6-(5-phosphoribosylamino)uracil reductase: ribD (E7747_10500).
3) 5-Amino-6-(5'-phosphoribosylamino)uracil => 5-Amino-6-(5'-phospho-D-ribitylamino)uracil. 5-Amino-6-(5'-phospho-D-ribitylamino)uracil + NADP+ <=> 5-Amino-6-(5'-phosphoribosylamino)uracil + NADPH + H+ (R03458, EC 1.1.1.193). Catalysed by diaminohydroxyphosphoribosylaminopyrimidine deaminase / 5-amino-6-(5-phosphoribosylamino)uracil reductase: ribD.
4) 5-Amino-6-(5'-phospho-D-ribitylamino)uracil => 5-Amino-6-(1-D-ribitylamino)uracil. Reaction R07280. No gene is listed for this step.
5) New starting compound: D-Ribulose 5-phosphate => L-3,4-Dihydroxybutan-2-one 4-phosphate. D-Ribulose 5-phosphate <=> L-3,4-Dihydroxybutan-2-one 4-phosphate + Formate (R07281, EC 4.1.99.12). Catalysed by 3,4-dihydroxy 2-butanone 4-phosphate synthase / GTP cyclohydrolase II: E7747_08225.
6) 5-Amino-6-(1-D-ribitylamino)uracil + L-3,4-Dihydroxybutan-2-one 4-phosphate => 6,7-Dimethyl-8-(D-ribityl)lumazine. 5-Amino-6-(1-D-ribitylamino)uracil + L-3,4-Dihydroxybutan-2-one 4-phosphate <=> 6,7-Dimethyl-8-(D-ribityl)lumazine + 2 H2O + Orthophosphate (R04457, EC 2.5.1.78). Catalysed by 6,7-dimethyl-8-ribityllumazine synthase: E7747_05185.
7) 6,7-Dimethyl-8-(D-ribityl)lumazine => Riboflavin. 2 6,7-Dimethyl-8-(D-ribityl)lumazine <=> Riboflavin + 5-Amino-6-(1-D-ribitylamino)uracil (R00066, EC 2.5.1.9). Catalysed by riboflavin synthase: E7747_04510.
8) Riboflavin => FMN. ATP + Riboflavin <=> ADP + FMN (R00549, EC 2.7.1.26). Catalysed by riboflavin kinase / FMN adenylyltransferase: ribF (E7747_05460).
9) FMN => FAD. ATP + FMN <=> Diphosphate + FAD (R00161, EC 2.7.7.2). Catalysed by riboflavin kinase / FMN adenylyltransferase: ribF.

[Further reactions]
  FMN => Riboflavin. FMN + H2O <=> Riboflavin + Orthophosphate (R00548, EC 3.1.3.2). Catalysed by acid phosphatase (class A): E7747_02900.
  Dimethylallyl diphosphate => Dimethylallyl phosphate. Dimethylallyl diphosphate + H2O <=> Dimethylallyl phosphate + Orthophosphate (R12896, EC 3.6.1.-). Catalysed by ADP-ribose diphosphatase: E7747_04190.
